Organism: Actinomarinicola tropica SCSIO 58843, genome GCF_009650215.1 (Actinomycetota); 2 of 12 orthologous groups of one pathway present.

- RlmN, 23S rRNA A2503 and tRNA A37 adenine C2-methylase RlmN (COG0820; EC 2.1.1.192): GH723_RS10635 (WP_153759623.1, 345 aa)
  (1) adenosine(2503) in 23S rRNA + 2 reduced [2Fe-2S]-[ferredoxin] + 2 S-adenosyl-L-methionine = 2-methyladenosine(2503) in 23S rRNA + 5'-deoxyadenosine + L-methionine + 2 oxidized [2Fe-2S]-[ferredoxin] + S-adenosyl-L-homocysteine. (2) adenosine(37) in tRNA + 2 reduced [2Fe-2S]-[ferredoxin] + 2 S-adenosyl-L-methionine = 2-methyladenosine(37) in tRNA + 5'-deoxyadenosine + L-methionine + 2 oxidized [2Fe-2S]-[ferredoxin] + S-adenosyl-L-homocysteine
- RluA, 23S rRNA- or tRNA-specific pseudouridine synthase RluA (COG0564; EC 5.4.99.28;EC 5.4.99.29): GH723_RS10760 (WP_229022779.1, 306 aa)
  uridine(32) in tRNA = pseudouridine(32) in tRNA; uridine(746) in 23S rRNA = pseudouridine(746) in 23S rRNA
Not found in this genome: RlmE (COG0293), RlmF (COG3129), RlmH (COG1576), RlmJ (COG2961), RlmK (COG1092), RlmL (COG0116), RlmM (COG2933), RlhA (COG0826), MrnC (COG1939), YhaM (COG3481)

Pathway or system: 23S rRNA modification.
